JAG1
Organism: Sus scrofa

Receptors in cell-cell communication lists:
NOTCH1: listed by ConnectomeDB2025; inferred from the human pair; PMID 11006133, 32820046, 7697721
NOTCH2: listed by ConnectomeDB2025; inferred from the human pair; PMID 10551863, 10958687, 32820046
NOTCH3: listed by ConnectomeDB2025; inferred from the human pair; PMID 11006133, 12482954, 14714274, 18182388, 19147503
NOTCH4: listed by ConnectomeDB2025; inferred from the human pair; PMID 36044575